S-adenosyl-L-methionine biosynthesis in Anaerorhabdus furcosa

Class: Amino-acid biosynthesis. Proteins placed by automatic annotation (unreviewed entries).

Other members. Genes: SAMN02745191_2154 (A0A1T4PUG6)
